L-citrulline degradation in Fragilariopsis cylindrus
Subsystem of 16bestgem Fragilariopsis cylindrus, a genome-scale metabolic model of Fragilariopsis cylindrus. It holds 3 reactions and 2 genes.

reaction | equation | compartment | EC | gene rule | PMID
carbamate kinase | carbamate + ATP <=> carbamoyl phosphate + ADP | cytosol | - | FRACYDRAFT_193962 | -
ornithine carbamoyltransferase | L-ornithine + carbamoyl phosphate <=> H+ + L-citrulline + phosphate | cytosol | - | FRACYDRAFT_268473 | -
cyanase | carbamate + 2 H+ => CO2 + ammonium | cytosol | - | - | -

Genes: FRACYDRAFT_268473, FRACYDRAFT_193962